S-adenosyl-L-methionine biosynthesis in Cercospora berteroae

Class: Amino-acid biosynthesis. Proteins placed by automatic annotation (unreviewed entries).

Sub-pathway: S-adenosyl-L-methionine from L-methionine
Step 1 of 1: methionine adenosyltransferase (EC 2.5.1.6). Genes: CBER1_06615 (A0A2S6BUI9)
  L-methionine + ATP + H2O = S-adenosyl-L-methionine + phosphate + diphosphate [RHEA:21080]
